# Steroid biosynthesis - Tinamus guttatus (white-throated tinamou)
KEGG pathway tgt00100
Organism: Tinamus guttatus (white-throated tinamou) (Eukaryotes > Animals > Birds > Palaeognathae)
The steps and any description are KEGG's general ones. This genome's genes are matched to them by orthology.
Class: Metabolism > Lipid metabolism

Cholesterol biosynthesis, FPP => cholesterol (module M00101, partly present)
(1) trans,trans-Farnesyl diphosphate => Presqualene diphosphate. 2 trans,trans-Farnesyl diphosphate <=> Diphosphate + Presqualene diphosphate (R00702, EC 2.5.1.21). Catalysed by farnesyl-diphosphate farnesyltransferase: FDFT1 (104565951).
(2) Presqualene diphosphate => Squalene. Presqualene diphosphate + NADPH + H+ <=> Diphosphate + Squalene + NADP+ (R02872, EC 2.5.1.21). Catalysed by farnesyl-diphosphate farnesyltransferase: FDFT1.
(3) Squalene => (S)-2,3-Epoxysqualene. Squalene + Oxygen + [Reduced NADPH---hemoprotein reductase] <=> (S)-2,3-Epoxysqualene + [Oxidized NADPH---hemoprotein reductase] + H2O (R02874, EC 1.14.14.17). Catalysed by squalene monooxygenase: SQLE (104579911).
(4) (S)-2,3-Epoxysqualene <=> Lanosterol (R03199, EC 5.4.99.7). Catalysed by lanosterol synthase: LSS (104575220).
(5) Lanosterol => 4,4-Dimethyl-5alpha-cholesta-8,14,24-trien-3beta-ol. Lanosterol + 3 [Reduced NADPH---hemoprotein reductase] + 3 Oxygen <=> 4,4-Dimethyl-5alpha-cholesta-8,14,24-trien-3beta-ol + Formate + 3 [Oxidized NADPH---hemoprotein reductase] + 4 H2O (R05640, EC 1.14.14.154). Catalysed by sterol 14alpha-demethylase: CYP51A1 (104580673).
(6) 4,4-Dimethyl-5alpha-cholesta-8,14,24-trien-3beta-ol => 14-Demethyllanosterol. 14-Demethyllanosterol + NADP+ <=> 4,4-Dimethyl-5alpha-cholesta-8,14,24-trien-3beta-ol + NADPH + H+ (R05639, EC 1.3.1.70). Catalysed by Delta14-sterol reductase (lamin-B receptor): LBR (104578957).
(7) 14-Demethyllanosterol => 4alpha-Methylzymosterol-4-carboxylate. 14-Demethyllanosterol + 6 Ferrocytochrome b5 + 3 Oxygen + 6 H+ <=> 4alpha-Methylzymosterol-4-carboxylate + 6 Ferricytochrome b5 + 4 H2O (R07509, EC 1.14.18.9). Catalysed by methylsterol monooxygenase: MSMO1 (104573401).
(8) 4alpha-Methylzymosterol-4-carboxylate => 3-Keto-4-methylzymosterol. 4alpha-Methylzymosterol-4-carboxylate + NADP+ <=> 3-Keto-4-methylzymosterol + NADPH + H+ + CO2 (R07494, EC 1.1.1.170). Catalysed by sterol-4alpha-carboxylate 3-dehydrogenase (decarboxylating): NSDHL (104577583).
(9) 3-Keto-4-methylzymosterol => 4alpha-Methylzymosterol. 3-Keto-4-methylzymosterol + NADPH + H+ <=> 4alpha-Methylzymosterol + NADP+ (R07495, EC 1.1.1.270). Catalysed by 17beta-estradiol 17-dehydrogenase / 3beta-hydroxysteroid 3-dehydrogenase: HSD17B7 (104581010).
(10) 4alpha-Methylzymosterol => 4alpha-Carboxy-5alpha-cholesta-8,24-dien-3beta-ol. 4alpha-Methylzymosterol + 6 Ferrocytochrome b5 + 3 Oxygen + 6 H+ <=> 4alpha-Carboxy-5alpha-cholesta-8,24-dien-3beta-ol + 6 Ferricytochrome b5 + 4 H2O (R12403, EC 1.14.18.9). Catalysed by methylsterol monooxygenase: MSMO1.
(11) 4alpha-Carboxy-5alpha-cholesta-8,24-dien-3beta-ol => Zymosterone. 4alpha-Carboxy-5alpha-cholesta-8,24-dien-3beta-ol + NADP+ <=> Zymosterone + NADPH + H+ + CO2 (R12404, EC 1.1.1.170). Catalysed by sterol-4alpha-carboxylate 3-dehydrogenase (decarboxylating): NSDHL.
(12) Zymosterone => Zymosterol. Zymosterone + NADPH + H+ <=> Zymosterol + NADP+ (R12405, EC 1.1.1.270). Catalysed by 17beta-estradiol 17-dehydrogenase / 3beta-hydroxysteroid 3-dehydrogenase: HSD17B7.
(13) Zymosterol <=> 5alpha-Cholest-8-en-3beta-ol. Zymosterol + NADPH + H+ <=> 5alpha-Cholest-8-en-3beta-ol + NADP+ (R07498, EC 1.3.1.72). Catalysed by Delta24-sterol reductase: DHCR24 (104568529).
(14) 5alpha-Cholest-8-en-3beta-ol => Lathosterol. Reaction R03353. No gene is listed for this step.
(15) Lathosterol => 7-Dehydrocholesterol. Lathosterol + 2 Ferrocytochrome b5 + Oxygen + 2 H+ <=> 7-Dehydrocholesterol + 2 Ferricytochrome b5 + 2 H2O (R07215, EC 1.14.19.20). Catalysed by Delta7-sterol 5-desaturase: SC5D (104568315).
(16) 7-Dehydrocholesterol => Cholesterol. Cholesterol + NAD+ <=> 7-Dehydrocholesterol + NADH + H+ (R01451, EC 1.3.1.21). Catalysed by 7-dehydrocholesterol reductase: DHCR7 (104578016). Alternatively: Cholesterol + NADP+ <=> 7-Dehydrocholesterol + NADPH + H+ (R01456, EC 1.3.1.21). Catalysed by 7-dehydrocholesterol reductase: DHCR7.

Further reactions
* Obtusifoliol => 4alpha-Methyl-5alpha-ergosta-8,14,24(28)-trien-3beta-ol. Obtusifoliol + 3 [Reduced NADPH---hemoprotein reductase] + 3 Oxygen <=> 4alpha-Methyl-5alpha-ergosta-8,14,24(28)-trien-3beta-ol + Formate + 3 [Oxidized NADPH---hemoprotein reductase] + 4 H2O (R05731, EC 1.14.14.154). Catalysed by sterol 14alpha-demethylase: CYP51A1.
* Delta7-Avenasterol => 5-Dehydroavenasterol. Delta7-Avenasterol + 2 Ferrocytochrome b5 + Oxygen + 2 H+ <=> 5-Dehydroavenasterol + 2 Ferricytochrome b5 + 2 H2O (R07486, EC 1.14.19.20). Catalysed by Delta7-sterol 5-desaturase: SC5D.
* 5-Dehydroavenasterol <=> Isofucosterol (R07487, EC 1.3.1.21). Catalysed by 7-dehydrocholesterol reductase: DHCR7.
* Isofucosterol => beta-Sitosterol. Isofucosterol + NADPH + H+ <=> beta-Sitosterol + NADP+ (R07488, EC 1.3.1.-). Catalysed by Delta24-sterol reductase: DHCR24.
* Episterol => 5-Dehydroepisterol. Episterol + 2 Ferrocytochrome b5 + Oxygen + 2 H+ <=> 5-Dehydroepisterol + 2 Ferricytochrome b5 + 2 H2O (R07491, EC 1.14.19.20). Catalysed by Delta7-sterol 5-desaturase: SC5D.
* 5-Dehydroepisterol <=> 24-Methylenecholesterol (R07492, EC 1.3.1.21). Catalysed by 7-dehydrocholesterol reductase: DHCR7.
* 24-Methylenecholesterol => Campesterol. 24-Methylenecholesterol + NADPH + H+ <=> Campesterol + NADP+ (R07493, EC 1.3.1.-). Catalysed by Delta24-sterol reductase: DHCR24.
* Vitamin D3 => Calcidiol. Calcidiol + [Oxidized NADPH---hemoprotein reductase] + H2O <=> Vitamin D3 + [Reduced NADPH---hemoprotein reductase] + Oxygen (R03611, EC 1.14.14.24). Catalysed by vitamin D 25-hydroxylase: CYP2R1 (104578017).
* Episterol => 5,7,24(28)-Ergostatrienol. Episterol + 2 Ferrocytochrome b5 + Oxygen + 2 H+ <=> 5,7,24(28)-Ergostatrienol + 2 Ferricytochrome b5 + 2 H2O (R07505). Catalysed by Delta7-sterol 5-desaturase: SC5D.
* 24-Methylenecholesterol => 24-epi-Campesterol. 24-Methylenecholesterol + NADPH + H+ <=> 24-epi-Campesterol + NADP+ (R11096, EC 1.3.1.-). Catalysed by Delta24-sterol reductase: DHCR24.
* Lanosterol <=> 24,25-Dihydrolanosterol. Lanosterol + NADPH + H+ <=> 24,25-Dihydrolanosterol + NADP+ (R03689, EC 1.3.1.72). Catalysed by Delta24-sterol reductase: DHCR24.
* Lanosterol => 4,4-Dimethyl-5alpha-cholesta-8,14,24-trien-3beta-ol. Lanosterol + 6 Reduced ferredoxin + 6 H+ + 3 Oxygen <=> 4,4-Dimethyl-5alpha-cholesta-8,14,24-trien-3beta-ol + Formate + 6 Oxidized ferredoxin + 4 H2O (R12323, EC 1.14.15.36). Catalysed by sterol 14alpha-demethylase: CYP51A1.
* 14-Demethyllanosterol <=> 4,4-Dimethyl-5alpha-cholesta-8-en-3beta-ol. 14-Demethyllanosterol + NADPH + H+ <=> 4,4-Dimethyl-5alpha-cholesta-8-en-3beta-ol + NADP+ (R07499, EC 1.3.1.72). Catalysed by Delta24-sterol reductase: DHCR24.
* 7-Dehydrodesmosterol <=> 7-Dehydrocholesterol. 7-Dehydrodesmosterol + NADPH + H+ <=> 7-Dehydrocholesterol + NADP+ (R07507, EC 1.3.1.72). Catalysed by Delta24-sterol reductase: DHCR24.
* Lathosterol <=> 5alpha-Cholesta-7,24-dien-3beta-ol. Lathosterol + NADP+ <=> 5alpha-Cholesta-7,24-dien-3beta-ol + NADPH + H+ (R05703, EC 1.3.1.72). Catalysed by Delta24-sterol reductase: DHCR24.
* Cholesterol <=> Desmosterol. Cholesterol + NADP+ <=> Desmosterol + H+ + NADPH (R01457, EC 1.3.1.72). Catalysed by Delta24-sterol reductase: DHCR24.
* Cholesterol <=> Cholesterol ester. Acyl-CoA + Cholesterol <=> CoA + Cholesterol ester (R01461, EC 2.3.1.26). Catalysed by sterol O-acyltransferase: SOAT1 (104569011).
* Cholesterol ester => Cholesterol. Cholesterol ester + H2O <=> Cholesterol + Fatty acid (R01462, EC 3.1.1.13). Catalysed by lysosomal acid lipase/cholesteryl ester hydrolase: 104573661, 104579025, 104579334; bile salt-stimulated lipase: CEL (104565743).
* Calcidiol => Secalciferol. Calcidiol + 2 Reduced adrenal ferredoxin + 2 H+ + Oxygen <=> Secalciferol + 2 Oxidized adrenal ferredoxin + H2O (R09516, EC 1.14.15.16). Catalysed by vitamin D3 24-hydroxylase: CYP24A1 (104576182).
* Calcitriol => Calcitetrol. Calcitriol + 2 Reduced adrenal ferredoxin + 2 H+ + Oxygen <=> Calcitetrol + 2 Oxidized adrenal ferredoxin + H2O (R09515, EC 1.14.15.16). Catalysed by vitamin D3 24-hydroxylase: CYP24A1.

Compounds on the reference map, across all species
Cholesterol; trans,trans-Farnesyl diphosphate; Squalene; (S)-2,3-Epoxysqualene; 7-Dehydrocholesterol; Lathosterol; Calcidiol; Calcitriol; Ergosterol; Lanosterol; beta-Sitosterol; Campesterol; Desmosterol; Cycloartenol; Obtusifoliol; Cycloeucalenol; Cholesterol ester; Presqualene diphosphate; 5alpha-Cholest-8-en-3beta-ol; Fecosterol; 4alpha-Methylzymosterol; 7-Dehydrodesmosterol; 14-Demethyllanosterol; 24,25-Dihydrolanosterol; Zymosterol; 5alpha-Cholesta-7,24-dien-3beta-ol; Ergosta-5,7,22,24(28)-tetraen-3beta-ol; Vitamin D2; Stigmasterol; Vitamin D3; Secalciferol; Brassicasterol; Isofucosterol; 24-Methylidenecycloartanol; 4,4-Dimethyl-5alpha-cholesta-8,14,24-trien-3beta-ol; 4alpha-Methyl-5alpha-ergosta-8,14,24(28)-trien-3beta-ol; 24-Methylenelophenol; 24-Ethylidenelophenol; 4alpha-Methylfecosterol; Episterol; 5-Dehydroepisterol; 24-Methylenecholesterol; Delta7-Avenasterol; 5-Dehydroavenasterol; 4alpha-Methylzymosterol-4-carboxylate; 3-Keto-4-methylzymosterol; 4,4-Dimethyl-5alpha-cholesta-8-en-3beta-ol; Calcitetrol; 24-epi-Campesterol; 4alpha-Carboxy-5alpha-cholesta-8,24-dien-3beta-ol; 3beta-Hydroxy-4beta,14alpha-dimethyl-9beta,19-cyclo-5alpha-ergost-24(24(1))-en-4alpha-carboxylate; 3beta-Hydroxyergosta-7,24(24(1))-dien-4alpha-carboxylate; 4alpha-Carboxy-stigmasta-7,24(24(1))-dien-3beta-ol; Cycloeucalenone; Episterone; Avenastenone; Zymosterone

Related pathways
* Primary bile acid biosynthesis; Steroid hormone biosynthesis; Terpenoid backbone biosynthesis
